# DNA damage response > DNA repair polymerase activities > DNA polymerase kappa (POLK)

Organism: Ostreococcus lucimarinus
Source: MapMan bin assignment (Mercator4 X4, Ensembl Plants 39)

Genes assigned to this bin (1):
- OSTLU_3450 (hypothetical protein)

Identifier: 14.4.3
Parent bin: DNA damage response > DNA repair polymerase activities
